Galactose metabolism in Mucilaginibacter terrigena

Class: Carbohydrate metabolism. Proteins placed by automatic annotation (unreviewed entries).

Member: galactokinase (EC 2.7.1.6). Genes: galK (EWM62_17915, A0A4Q5LJ89)
  alpha-D-galactose + ATP = alpha-D-galactose 1-phosphate + ADP + H(+) [RHEA:13553]
Member: UDP-glucose 4-epimerase (EC 5.1.3.2). Genes: galE (EWM62_08030, A0A4Q5LLH0)
  UDP-alpha-D-glucose = UDP-alpha-D-galactose [RHEA:22168]
